Organism: Lampropedia hyalina DSM 16112. Proteins placed by automatic annotation (unreviewed entries).

Sub-pathway: AMP from IMP
Step 1 of 2: adenylosuccinate synthase (EC 6.3.4.4). Genes: purA (SAMN02745117_00014, A0A1M4S7A1)
  IMP + L-aspartate + GTP = N(6)-(1,2-dicarboxyethyl)-AMP + GDP + phosphate + 2 H(+) [RHEA:15753]
Step 2 of 2: adenylosuccinate lyase (EC 4.3.2.2). Genes: SAMN02745117_02788 (A0A1M5FCQ2)
  N(6)-(1,2-dicarboxyethyl)-AMP = fumarate + AMP [RHEA:16853]
  (2S)-2-[5-amino-1-(5-phospho-beta-D-ribosyl)imidazole-4-carboxamido]succinate = 5-amino-1-(5-phospho-beta-D-ribosyl)imidazole-4-carboxamide + fumarate [RHEA:23920]

Pathway: AMP biosynthesis via de novo pathway (purine metabolism) in Lampropedia hyalina DSM 16112.
